Protein glycosylation in Drosophila navojoa

Class: Protein modification. Proteins placed by automatic annotation (unreviewed entries).

Member: alpha-1,3-mannosyl-glycoprotein 2-beta-N-acetylglucosaminyltransferase (EC 2.4.1.101). Genes: AWZ03_010532 (A0A484B4K1)
  N(4)-(alpha-D-Man-(1->3)-[alpha-D-Man-(1->3)-[alpha-D-Man-(1->6)]-alpha-D-Man-(1->6)]-beta-D-Man-(1->4)-beta-D-GlcNAc-(1->4)-beta-D-GlcNAc)-L-asparaginyl-[protein] (N-glucan mannose isomer 5A1,2) + UDP-N-acetyl-alpha-D-glucosamine = N(4)-{beta-D-GlcNAc-(1->2)-alpha-D-Man-(1->3)-[alpha-D-Man-(1->3)-[alpha-D-Man-(1->6)]-alpha-D-Man-(1->6)]-beta-D-Man-(1->4)-beta-D-GlcNAc-(1->4)-beta-D-GlcNAc}-L-asparaginyl-[protein] + UDP + H(+) [RHEA:11456]
Member: alpha-1,6-mannosyl-glycoprotein 2-beta-N-acetylglucosaminyltransferase (EC 2.4.1.143). Genes: AWZ03_009760 (A0A484B6W2), AWZ03_003763 (A0A484BPG8)
  an N(4)-{beta-D-GlcNAc-(1->2)-alpha-D-Man-(1->3)-[alpha-D-Man-(1->6)]-beta-D-Man-(1->4)-beta-D-GlcNAc-(1->4)-beta-D-GlcNAc}-L-asparaginyl-[protein] + UDP-N-acetyl-alpha-D-glucosamine = N(4)-{beta-D-GlcNAc-(1->2)-alpha-D-Man-(1->3)-[beta-D-GlcNAc-(1->2)-alpha-D-Man-(1->6)]-beta-D-Man-(1->4)-beta-D-GlcNAc-(1->4)-beta-D-GlcNAc}-L-asparaginyl-[protein] + UDP + H(+) [RHEA:12941]
Member: glycoprotein 6-alpha-L-fucosyltransferase (EC 2.4.1.68). Genes: AWZ03_010451 (A0A484B4X2)
  N(4)-{beta-D-GlcNAc-(1->2)-alpha-D-Man-(1->3)-[beta-D-GlcNAc-(1->2)-alpha-D-Man-(1->6)]-beta-D-Man-(1->4)-beta-D-GlcNAc-(1->4)-beta-D-GlcNAc}-L-asparaginyl-[protein] + GDP-beta-L-fucose = an N(4)-{beta-D-GlcNAc-(1->2)-alpha-D-Man-(1->3)-[beta-D-GlcNAc-(1->2)-alpha-D-Man-(1->6)]-beta-D-Man-(1->4)-beta-D-GlcNAc-(1->4)-[alpha-L-Fuc-(1->6)]-beta-D-GlcNAc}-L-asparaginyl-[protein] + GDP + H(+) [RHEA:12985]
Member: UDP-N-acetylglucosamine--dolichyl-phosphate N-acetylglucosaminephosphotransferase (EC 2.7.8.15). Genes: AWZ03_010939 (A0A484B1P1)
  a di-trans,poly-cis-dolichyl phosphate + UDP-N-acetyl-alpha-D-glucosamine = an N-acetyl-alpha-D-glucosaminyl-diphospho-di-trans,poly-cis-dolichol + UMP [RHEA:13289]
Member: xylosylprotein 4-beta-galactosyltransferase (EC 2.4.1.133). Genes: AWZ03_003487 (A0A484BMG6)
  3-O-(beta-D-xylosyl)-L-seryl-[protein] + UDP-alpha-D-galactose = 3-O-(beta-D-galactosyl-(1->4)-beta-D-xylosyl)-L-seryl-[protein] + UDP + H(+) [RHEA:15297]
Member: dolichyl-phosphate-mannose--protein mannosyltransferase (EC 2.4.1.109). Genes: AWZ03_013610 (A0A484AWG9), AWZ03_011767 (A0A484B186)
  a di-trans,poly-cis-dolichyl beta-D-mannosyl phosphate + L-seryl-[protein] = 3-O-(alpha-D-mannosyl)-L-seryl-[protein] + a di-trans,poly-cis-dolichyl phosphate + H(+) [RHEA:17377]
  a di-trans,poly-cis-dolichyl beta-D-mannosyl phosphate + L-threonyl-[protein] = 3-O-(alpha-D-mannosyl)-L-threonyl-[protein] + a di-trans,poly-cis-dolichyl phosphate + H(+) [RHEA:53396]
Member: dolichyl-phosphate beta-D-mannosyltransferase (EC 2.4.1.83). Genes: AWZ03_009379 (A0A484B8U0)
  a di-trans,poly-cis-dolichyl phosphate + GDP-alpha-D-mannose = a di-trans,poly-cis-dolichyl beta-D-mannosyl phosphate + GDP [RHEA:21184]
Member: dolichyl-diphosphooligosaccharide--protein glycotransferase (EC 2.4.99.18). Genes: AWZ03_014465 (A0A484ART0)
  a di-trans,poly-cis-dolichyl diphosphooligosaccharide + L-asparaginyl-[protein] = N(4)-(oligosaccharide-(1->4)-N-acetyl-beta-D-glucosaminyl-(1->4)-N-acetyl-beta-D-glucosaminyl)-L-asparaginyl-[protein] + a di-trans,poly-cis-dolichyl diphosphate + H(+) [RHEA:22980]
Member: galactosylgalactosylxylosylprotein 3-beta-glucuronosyltransferase (EC 2.4.1.135). Genes: AWZ03_011074 (A0A484B3W7), AWZ03_006808 (A0A484BG84), AWZ03_003957 (A0A484BLL4)
  3-O-(beta-D-galactosyl-(1->3)-beta-D-galactosyl-(1->4)-beta-D-xylosyl)-L-seryl-[protein] + UDP-alpha-D-glucuronate = 3-O-(beta-D-GlcA-(1->3)-beta-D-Gal-(1->3)-beta-D-Gal-(1->4)-beta-D-Xyl)-L-seryl-[protein] + UDP + H(+) [RHEA:24168]
Member: GDP-Man:Man1GlcNAc2-PP-dolichol alpha-1,3-mannosyltransferase (EC 2.4.1.132); GDP-Man:Man2GlcNAc2-PP-dolichol alpha-1,6-mannosyltransferase (EC 2.4.1.257). Genes: AWZ03_000193 (A0A484BX25)
  a beta-D-Man-(1->4)-beta-D-GlcNAc-(1->4)-alpha-D-GlcNAc-diphospho-di-trans,poly-cis-dolichol + GDP-alpha-D-mannose = an alpha-D-Man-(1->3)-beta-D-Man-(1->4)-beta-D-GlcNAc-(1->4)-alpha-D-GlcNAc-diphospho-di-trans,poly-cis-dolichol + GDP + H(+) [RHEA:29515]
  an alpha-D-Man-(1->3)-beta-D-Man-(1->4)-beta-D-GlcNAc-(1->4)-alpha-D-GlcNAc-diphospho-di-trans,poly-cis-dolichol + GDP-alpha-D-mannose = an alpha-D-Man-(1->3)-[alpha-D-Man-(1->6)]-beta-D-Man-(1->4)-beta-D-GlcNAc-(1->4)-alpha-D-GlcNAc-diphospho-di-trans,poly-cis-dolichol + GDP + H(+) [RHEA:29519]
Member: dolichyl-P-Man:Man7GlcNAc2-PP-dolichol alpha-1,6-mannosyltransferase (EC 2.4.1.260). Genes: AWZ03_004298 (A0A484BK53)
  an alpha-D-Man-(1->2)-alpha-D-Man-(1->2)-alpha-D-Man-(1->3)-[alpha-D-Man-(1->2)-alpha-D-Man-(1->3)-alpha-D-Man-(1->6)]-beta-D-Man-(1->4)-beta-D-GlcNAc-(1->4)-alpha-D-GlcNAc-diphospho-di-trans,poly-cis-dolichol + a di-trans,poly-cis-dolichyl beta-D-mannosyl phosphate = an alpha-D-Man-(1->2)-alpha-D-Man-(1->2)-alpha-D-Man-(1->3)-[alpha-D-Man-(1->2)-alpha-D-Man-(1->3)-[alpha-D-Man-(1->6)]-alpha-D-Man-(1->6)]-beta-D-Man-(1->4)-beta-D-GlcNAc-(1->4)-alpha-D-GlcNAc-diphospho-di-trans,poly-cis-dolichol + a di-trans,poly-cis-dolichyl phosphate + H(+) [RHEA:29535]
Member: polypeptide N-acetylgalactosaminyltransferase (EC 2.4.1.41). Genes: AWZ03_009303 (A0A484B911), AWZ03_000322 (A0A484BXE6), AWZ03_000378 (A0A484BY36)
  L-threonyl-[protein] + UDP-N-acetyl-alpha-D-galactosamine = a 3-O-[N-acetyl-alpha-D-galactosaminyl]-L-threonyl-[protein] + UDP + H(+) [RHEA:52424]
  L-seryl-[protein] + UDP-N-acetyl-alpha-D-galactosamine = a 3-O-[N-acetyl-alpha-D-galactosaminyl]-L-seryl-[protein] + UDP + H(+) [RHEA:23956]
Member: ditrans,polycis-polyprenyl diphosphate synthase [(2E,6E)-farnesyl diphosphate specific] (EC 2.5.1.87). Genes: AWZ03_009764 (A0A484B593)
  n isopentenyl diphosphate + (2E,6E)-farnesyl diphosphate = a di-trans,poly-cis-polyprenyl diphosphate + n diphosphate [RHEA:53008]
Member: dolichyl-phosphate-mannose--protein mannosyltransferase (EC 2.4.1.109). Genes: AWZ03_008925 (A0A484B9H6), AWZ03_007524 (A0A484BE58), AWZ03_003624 (A0A484BM84), AWZ03_002175 (A0A484BTG7)
  a di-trans,poly-cis-dolichyl beta-D-mannosyl phosphate + L-threonyl-[protein] = 3-O-(alpha-D-mannosyl)-L-threonyl-[protein] + a di-trans,poly-cis-dolichyl phosphate + H(+) [RHEA:53396]
  a di-trans,poly-cis-dolichyl beta-D-mannosyl phosphate + L-seryl-[protein] = 3-O-(alpha-D-mannosyl)-L-seryl-[protein] + a di-trans,poly-cis-dolichyl phosphate + H(+) [RHEA:17377]
Member. Genes: AWZ03_011457 (A0A484B2V2)
  N(4)-(alpha-D-Man-(1->2)-alpha-D-Man-(1->2)-alpha-D-Man-(1->3)-[alpha-D-Man-(1->2)-alpha-D-Man-(1->3)-[alpha-D-Man-(1->2)-alpha-D-Man-(1->6)]-alpha-D-Man-(1->6)]-beta-D-Man-(1->4)-beta-D-GlcNAc-(1->4)-beta-D-GlcNAc)-L-asparaginyl-[protein] (N-glucan mannose isomer 9A1,2,3B1,2,3) + UDP-alpha-D-glucose = N(4)-(alpha-D-Glc-(1->3)-alpha-D-Man-(1->2)-alpha-D-Man-(1->2)-alpha-D-Man-(1->3)-[alpha-D-Man-(1->2)-alpha-D-Man-(1->3)-[alpha-D-Man-(1->2)-alpha-D-Man-(1->6)]-alpha-D-Man-(1->6)]-beta-D-Man-(1->4)-beta-D-GlcNAc-(1->4)-beta-D-GlcNAc)-L-asparaginyl-[protein] + UDP + H(+) [RHEA:61304]
Member: peptide-O-fucosyltransferase (EC 2.4.1.221). Genes: AWZ03_002593 (A0A484BQA0)
  L-threonyl-[protein] + GDP-beta-L-fucose = 3-O-(alpha-L-fucosyl)-L-threonyl-[protein] + GDP + H(+) [RHEA:70491]
  L-seryl-[protein] + GDP-beta-L-fucose = 3-O-(alpha-L-fucosyl)-L-seryl-[protein] + GDP + H(+) [RHEA:63644]
Member: polyprenal reductase (EC 1.3.1.94). Genes: AWZ03_009283 (A0A484B8D4)
  a di-trans,poly-cis-dolichal + NADP(+) = a di-trans,poly-cis-polyprenal + NADPH + H(+) [RHEA:80727]
Other members. Genes: AWZ03_014799 (A0A484ASD7), AWZ03_013481 (A0A484ATT2), AWZ03_012005 (A0A484AY54), AWZ03_012225 (A0A484AY63), AWZ03_012091 (A0A484AYQ6), AWZ03_011593 (A0A484AZT0), AWZ03_011932 (A0A484B091), AWZ03_011248 (A0A484B0P4), AWZ03_009682 (A0A484B4W4), AWZ03_009362 (A0A484B670), AWZ03_010132 (A0A484B6K8), AWZ03_008767 (A0A484B7N1), AWZ03_008648 (A0A484B7Q6), AWZ03_007933 (A0A484BAA5), AWZ03_008012 (A0A484BCT0), AWZ03_006215 (A0A484BES7), AWZ03_006216 (A0A484BET3), AWZ03_007169 (A0A484BF21), AWZ03_005043 (A0A484BI85), AWZ03_003526 (A0A484BMC7), AWZ03_003839 (A0A484BPF7), AWZ03_001730 (A0A484BUC2), AWZ03_001324 (A0A484BV01), AWZ03_002101 (A0A484BV38), AWZ03_001831 (A0A484BVG3)
